Cysteine and methionine metabolism - Eggerthella lenta
KEGG pathway ele00270
Organism: Eggerthella lenta (Prokaryotes > Bacteria > Actinomycetota > Eggerthella)
Projected from a reference pathway through KEGG orthologs, so not all of it need apply to this organism.
Class: Metabolism > Amino acid metabolism

Cysteine and methionine are sulfur-containing amino acids. Cysteine is synthesized from serine through different pathways in different organism groups. In bacteria and plants, cysteine is converted from serine (via acetylserine) by transfer of hydrogen sulfide. In animals, methionine-derived homocysteine is used as sulfur source and its condensation product with serine (cystathionine) is converted to cysteine. Cysteine is metabolized to pyruvate in multiple routes. Methionine is an essential amino acid, which animals cannot synthesize. In bacteria and plants, methionine is synthesized from aspartate. S-Adenosylmethionine (SAM), synthesized from methionine and ATP, is a methyl group donor in many important transfer reactions including DNA methylation for regulation of gene expression. SAM may also be used to regenerate methionine in the methionine salvage pathway.

## Cysteine biosynthesis, serine => cysteine (module M00021, complete in this genome)
1) L-Serine <=> O-Acetyl-L-serine. L-Serine + Acetyl-CoA <=> O-Acetyl-L-serine + CoA (R00586, EC 2.3.1.30). Catalysed by serine O-acetyltransferase: Elen_2236, Elen_2423.
2) O-Acetyl-L-serine + Hydrogen sulfide => L-Cysteine. O-Acetyl-L-serine + Hydrogen sulfide <=> L-Cysteine + Acetate (R00897, EC 2.5.1.47). Catalysed by cysteine synthase: Elen_2286.

## Methionine biosynthesis, aspartate => homoserine => methionine (module M00017, partly present)
1) L-Aspartate => 4-Phospho-L-aspartate. ATP + L-Aspartate <=> ADP + 4-Phospho-L-aspartate (R00480, EC 2.7.2.4). Catalysed by aspartate kinase: Elen_2702.
2) 4-Phospho-L-aspartate => L-Aspartate 4-semialdehyde. L-Aspartate 4-semialdehyde + Orthophosphate + NADP+ <=> 4-Phospho-L-aspartate + NADPH + H+ (R02291, EC 1.2.1.11). Catalysed by aspartate-semialdehyde dehydrogenase: Elen_2701.
3) L-Aspartate 4-semialdehyde <=> L-Homoserine. L-Homoserine + NAD+ <=> L-Aspartate 4-semialdehyde + NADH + H+ (R01773, EC 1.1.1.3). Catalysed by homoserine dehydrogenase: Elen_0280. Alternatively: L-Homoserine + NADP+ <=> L-Aspartate 4-semialdehyde + NADPH + H+ (R01775, EC 1.1.1.3). Catalysed by homoserine dehydrogenase: Elen_0280.
4) L-Homoserine <=> O-Succinyl-L-homoserine. Succinyl-CoA + L-Homoserine <=> CoA + O-Succinyl-L-homoserine (R01777, EC 2.3.1.46). Catalysed by homoserine O-succinyltransferase/O-acetyltransferase: Elen_0294.
5) O-Succinyl-L-homoserine => L-Cystathionine. Reaction R03260. No gene is listed for this step.
6) From the product of step 3: L-Homoserine => O-Phospho-L-homoserine. Reaction R01771. No gene is listed for this step.
7) O-Phospho-L-homoserine => L-Cystathionine. Reaction R13363. No gene is listed for this step.
8) L-Cystathionine => L-Homocysteine. Reaction R01286. No gene is listed for this step.
9) L-Homocysteine => L-Methionine. 5-Methyltetrahydrofolate + L-Homocysteine <=> Tetrahydrofolate + L-Methionine (R00946, EC 2.1.1.13). Catalysed by 5-methyltetrahydrofolate--homocysteine methyltransferase: Elen_2573.

## Methionine degradation (module M00035, partly present)
1) L-Methionine => S-Adenosyl-L-methionine. Orthophosphate + Diphosphate + S-Adenosyl-L-methionine <=> ATP + L-Methionine + H2O (R00177, EC 2.5.1.6). Catalysed by S-adenosylmethionine synthetase: Elen_1306.
2) S-Adenosyl-L-methionine => S-Adenosyl-L-homocysteine. Reaction R04858. No gene is listed for this step.
3) S-Adenosyl-L-homocysteine => L-Homocysteine. S-Adenosyl-L-homocysteine + H2O <=> Adenosine + L-Homocysteine (R00192, EC 3.13.2.1). Catalysed by adenosylhomocysteinase: Elen_1209.
4) L-Serine + L-Homocysteine => L-Cystathionine. Reaction R01290. No gene is listed for this step.

## Further reactions
5'-Methylthioadenosine => S-Methyl-5-thio-D-ribose 1-phosphate. 5'-Methylthioadenosine + Orthophosphate <=> Adenine + S-Methyl-5-thio-D-ribose 1-phosphate (R01402, EC 2.4.2.28). Catalysed by purine-nucleoside/S-methyl-5'-thioadenosine phosphorylase / adenosine deaminase: Elen_2085.
S-Methyl-5-thio-D-ribose 1-phosphate <=> S-Methyl-5-thio-D-ribulose 1-phosphate (R04420, EC 5.3.1.23). Catalysed by methylthioribose-1-phosphate isomerase: Elen_1400.
Methanethiol => L-Methionine. O-Acetyl-L-homoserine + Methanethiol <=> L-Methionine + Acetate (R00651, EC 2.5.1.49). Catalysed by O-acetylhomoserine (thiol)-lyase: Elen_0295.
5'-Methylthioadenosine => 5'-S-Methyl-5'-thioinosine. 5'-Methylthioadenosine + H2O <=> 5'-S-Methyl-5'-thioinosine + Ammonia (R09660, EC 3.5.4.31). Catalysed by 5-methylthioadenosine/S-adenosylhomocysteine deaminase: Elen_2226.
S-Inosyl-L-homocysteine => S-Adenosyl-L-homocysteine. S-Adenosyl-L-homocysteine + H2O <=> S-Inosyl-L-homocysteine + Ammonia (R00193, EC 3.5.4.28). Catalysed by 5-methylthioadenosine/S-adenosylhomocysteine deaminase: Elen_2226.
L-Homoserine => O-Acetyl-L-homoserine. Acetyl-CoA + L-Homoserine <=> CoA + O-Acetyl-L-homoserine (R01776, EC 2.3.1.31). Catalysed by homoserine O-succinyltransferase/O-acetyltransferase: Elen_0294.
O-Acetyl-L-homoserine => L-Homocysteine. O-Acetyl-L-homoserine + Hydrogen sulfide <=> L-Homocysteine + Acetate (R01287, EC 2.5.1.49). Catalysed by O-acetylhomoserine (thiol)-lyase: Elen_0295.
O-Acetyl-L-homoserine => L-Homocysteine. O-Acetyl-L-homoserine + Thiosulfate + Thioredoxin + H+ <=> L-Homocysteine + Sulfite + Thioredoxin disulfide + Acetate (R02026). Catalysed by O-acetylhomoserine (thiol)-lyase: Elen_0295.
2-Oxobutanoate <=> (S)-2-Aminobutanoate. (S)-2-Aminobutanoate + 2-Oxoglutarate <=> 2-Oxobutanoate + L-Glutamate (R10991, EC 2.6.1.42). Catalysed by branched-chain amino acid aminotransferase: Elen_0379.
(S)-2-Aminobutanoate => gamma-L-Glutamyl-L-2-aminobutyrate. ATP + L-Glutamate + (S)-2-Aminobutanoate <=> ADP + Orthophosphate + gamma-L-Glutamyl-L-2-aminobutyrate (R10993, EC 6.3.2.2). Catalysed by glutamate---cysteine ligase: Elen_2348.
3-Sulfino-L-alanine => 3-Sulfinylpyruvate. 3-Sulfino-L-alanine + 2-Oxoglutarate <=> 3-Sulfinylpyruvate + L-Glutamate (R02619, EC 2.6.1.1). Catalysed by aspartate aminotransferase: Elen_0186.
Mercaptopyruvate => 3-Mercaptolactate. 3-Mercaptolactate + NAD+ <=> Mercaptopyruvate + NADH + H+ (R03104, EC 1.1.1.27). Catalysed by L-lactate dehydrogenase: Elen_2253.
L-Cysteine <=> Mercaptopyruvate. L-Cysteine + 2-Oxoglutarate <=> Mercaptopyruvate + Glutamate (R00896, EC 2.6.1.1). Catalysed by aspartate aminotransferase: Elen_0186.
L-Cysteate <=> 3-Sulfopyruvate. L-Cysteate + 2-Oxoglutarate <=> 3-Sulfopyruvate + L-Glutamate (R02433, EC 2.6.1.1). Catalysed by aspartate aminotransferase: Elen_0186.
L-Serine => Dehydroalanine. L-Serine <=> Dehydroalanine + H2O (R00590, EC 4.3.1.17). Catalysed by L-serine dehydratase: Elen_0952.
O-Phospho-L-serine <=> 3-Phosphonooxypyruvate. O-Phospho-L-serine + 2-Oxoglutarate <=> 3-Phosphonooxypyruvate + L-Glutamate (R04173, EC 2.6.1.52). Catalysed by phosphoserine aminotransferase: Elen_1324.
3-Phosphonooxypyruvate <=> 3-Phospho-D-glycerate. 3-Phospho-D-glycerate + NAD+ <=> 3-Phosphonooxypyruvate + NADH + H+ (R01513, EC 1.1.1.95). Catalysed by D-3-phosphoglycerate dehydrogenase / 2-oxoglutarate reductase: Elen_0965, Elen_1873.
O-Phospho-L-serine => L-Cysteine. O-Phospho-L-serine + Hydrogen sulfide <=> L-Cysteine + Orthophosphate (R07274, EC 2.5.1.47). Catalysed by cysteine synthase: Elen_2286.
(2R)-3-Sulfolactate <=> 3-Sulfopyruvate. (2R)-3-Sulfolactate + NAD+ <=> 3-Sulfopyruvate + NADH + H+ (R07136, EC 1.1.1.37). Catalysed by malate dehydrogenase: Elen_1140.

## Modules complete in this genome
Cysteine biosynthesis, serine => cysteine (M00021)
